S-adenosyl-L-methionine biosynthesis in Streptococcus constellatus subsp. pharyngis SK1060 = CCUG 46377

Class: Amino-acid biosynthesis. Proteins placed by automatic annotation (unreviewed entries).

Sub-pathway: S-adenosyl-L-methionine from L-methionine
Step 1 of 1: methionine adenosyltransferase (EC 2.5.1.6). Genes: metK (ANG5_0010, F9P5V8)
  L-methionine + ATP + H2O = S-adenosyl-L-methionine + phosphate + diphosphate [RHEA:21080]

Not placed at a step:
Other members. Genes: ANG5_0447 (U2ZF17)
